Path2Models BMID000000141254: Inositol phosphate metabolism
Organism: Gallus gallus
27 reactions and 56 genes.
The model assigns no subsystems; reactions are grouped by the KEGG pathway of their KEGG reaction, so a group may be only a fragment of its pathway. Arrows are two-way because the pipeline did not curate directions.

- glycerone phosphate <-> D-glyceraldehyde 3-phosphate in the intracellular. D-glyceraldehyde-3-phosphate aldose-ketose-isomerase (EC 5.3.1.1), encoded by TPI1. KEGG R01015.
- H2O + 1-phosphatidyl-1D-myo-inositol 3,4,5-trisphosphate <-> 1-phosphatidyl-1D-myo-inositol 3,4-bisphosphate + phosphate in the intracellular. Phosphatidylinositol-3,4,5-trisphosphate 3-phosphohydrolase (EC 3.1.3.67, 3.1.3.86), encoded by PTEN or INPP5D or INPPL1B. KEGG R04513, R09827.
- H(+) + 1-phosphatidyl-1D-myo-inositol 3,4-bisphosphate + ADP <-> ATP + 1-phosphatidyl-1D-myo-inositol 5-phosphate(3-) in the intracellular. ATP:1-phosphatidyl-1D-myo-inositol-5-phosphate 4-phosphotransferase (EC 2.7.1.149), encoded by PIP4K2B or PIP4K2A. KEGG R05803.
- H(+) + 1-phosphatidyl-1D-myo-inositol 5-phosphate(3-) + ADP <-> ATP + a 1-phosphatidyl-1D-myo-inositol in the intracellular. ATP:1-phosphatidyl-1D-myo-inositol 3-phosphotransferase (EC 2.7.1.137), encoded by PIK3C3 or MTM1 or PIK3R5 or PIK3R1 or PIK3R3 or PIK3R2. KEGG R03362.
- H(+) + 1-phosphatidyl-1D-myo-inositol 4-phosphate + ADP <-> ATP + a 1-phosphatidyl-1D-myo-inositol in the intracellular. ATP:1-Phosphatidyl-1D-myo-inositol 4-phosphotransferase (EC 2.7.1.67), encoded by PI4KB or PI4KA or PI4K2B or PI4K2A or PI4KB. KEGG R03361.
- H2O + 1-phosphatidyl-1D-myo-inositol 5-phosphate(3-) <-> a 1-phosphatidyl-1D-myo-inositol + phosphate in the intracellular. 1-Phosphatidyl-1D-myo-inositol 3-phosphate 3-phosphohydrolase (EC 3.1.3.-, 3.1.3.64), encoded by MTM1 or PIK3C3. KEGG R03363.
- H(+) + ADP + 1-phosphatidyl-1D-myo-inositol 3,5-bisphosphate <-> ATP + 1-phosphatidyl-1D-myo-inositol 5-phosphate(3-) in the intracellular. ATP:1-phosphatidyl-1D-myo-inositol-3-phosphate 5-phosphotransferase (EC 2.7.1.150), encoded by PIKFYVE. KEGG R05802.
- H2O + 1-phosphatidyl-1D-myo-inositol 3,4-bisphosphate <-> 1-phosphatidyl-1D-myo-inositol 5-phosphate(3-) + phosphate in the intracellular. 1-phosphatidyl-1D-myo-inositol-3,4-bisphosphate 4-phosphohydrolase (EC 3.1.3.66, 3.1.3.78), encoded by INPP4A or INPP4B. KEGG R07299, R08981.
- H2O + 1-phosphatidyl-1D-myo-inositol 3,4-bisphosphate <-> 1-phosphatidyl-1D-myo-inositol 4-phosphate + phosphate in the intracellular. Phosphatidyl-myo-inositol-4,5-bisphosphate 4-phosphohydrolase (EC 3.1.3.36, 3.1.3.64), encoded by INPP5E or SYNJ1 or INPP5B or SYNJ2 or OCRL or PIP5K1A or PIP5K1C or PIP5K1B or PIP5K1A or MTM1. KEGG R04404, R06875.
- H(+) + 1-phosphatidyl-1D-myo-inositol 3,4-bisphosphate + ADP <-> 1-phosphatidyl-1D-myo-inositol 4-phosphate + ATP in the intracellular. ATP:1-phosphatidyl-1D-myo-inositol-4-phosphate 5-phosphotransferase (EC 2.7.1.154, 2.7.1.68), encoded by PIP5K1A or PIP5K1C or PIP5K1B or PIP5K1A or PIK3C2G or PIK3C2B or PIK3C2A or INPP5E or SYNJ1 or INPP5B or SYNJ2 or OCRL or PIK3R5 or PIK3R1 or PIK3R3 or PIK3R2. KEGG R03469, R05795.
- H2O + 1-phosphatidyl-1D-myo-inositol 3,4-bisphosphate <-> H(+) + 1D-myo-inositol 1,4,5-trisphosphate + 1,2-diacyl-sn-glycerol in the intracellular. 1-Phosphatidyl-1D-myo-inositol-4,5-bisphosphate inositoltrisphosphohydrolase (EC 3.1.4.11), encoded by PLCG2 or PLCB4 or PLCZ1 or PLCG1 or PLCD1 or PLCB2 or PLCD4 or PLCB1 or PLCD3 or PLCG1L. KEGG R03435.
- H2O + 1D-myo-inositol 1,3,4,5-tetrakisphosphate(8-) <-> 1D-myo-inositol 1,4,5-trisphosphate + phosphate in the intracellular. D-myo-Inositol 1,3,4,5-tetrakisphosphate 3-phosphohydrolase (EC 3.1.3.62), encoded by MINPP1. KEGG R03434.
- H(+) + 1D-myo-inositol 1,3,4,5-tetrakisphosphate(8-) + ADP <-> 1D-myo-inositol 1,4,5-trisphosphate + ATP in the intracellular. ATP:1D-myo-inositol-1,4,5-trisphosphate 3-phosphotransferase (EC 2.7.1.127), encoded by ITPKA or ITPKC. KEGG R03433.
- H2O + 1D-myo-inositol 1,4,5-trisphosphate <-> 1D-myo-inositol 1,4-bisphosphate(4-) + phosphate in the intracellular. D-myo-Inositol-1,4,5-trisphosphate 5-phosphohydrolase (EC 3.1.3.56), encoded by INPP5J or INPP5A or INPP5K. KEGG R03394.
- H(+) + ADP + 1-phosphatidyl-1D-myo-inositol 3,4,5-trisphosphate <-> 1-phosphatidyl-1D-myo-inositol 3,4-bisphosphate + ATP in the intracellular. ATP:1-phosphatidyl-1D-myo-inositol-4,5-bisphosphate 3-phosphotransferase (EC 2.7.1.153), encoded by PIK3CG or PIK3CD or PIK3CB or PIK3CA or PIK3R5 or PIK3R1 or PIK3R3 or PIK3R2. KEGG R04545.
- H2O + 1D-myo-inositol 1,3,4,5-tetrakisphosphate(8-) <-> 1D-myo-inositol 1,3,4-trisphosphate(6-) + phosphate in the intracellular. D-myo-Inositol 1,3,4,5-tetrakisphosphate 5-phosphohydrolase (EC 3.1.3.56), encoded by INPP5J or INPP5A or INPP5K. KEGG R03430.
- H(+) + 1D-myo-inositol 1,3,4,5-tetrakisphosphate(8-) + ADP <-> ATP + 1D-myo-inositol 1,3,4-trisphosphate(6-) in the intracellular. ATP:1D-myo-inositol-1,3,4-trisphosphate 5-phosphotransferase (EC 2.7.1.134, 2.7.1.159), encoded by ITPK1. KEGG R03428.
- H(+) + ADP + myo-inositol 1,3,4,6-tetrakisphosphate(8-) <-> ATP + 1D-myo-inositol 1,3,4-trisphosphate(6-) in the intracellular. ATP:1D-myo-inositol-1,3,4-trisphosphate 6-phosphotransferase (EC 2.7.1.127, 2.7.1.134, 2.7.1.159), encoded by ITPK1. KEGG R03429.
- H2O + D-myo-inositol (3,4)-bisphosphate <-> 1D-myo-inositol 3-phosphate(2-) + phosphate in the intracellular. D-myo-Inositol-3,4-bisphosphate 4-phosphohydrolase (EC 3.1.3.66), encoded by INPP4A or INPP4B. KEGG R04372.
- H2O + 1D-myo-inositol 3-phosphate(2-) <-> myo-inositol + phosphate in the intracellular. 1D-myo-Inositol 3-phosphate phosphohydrolase (EC 3.1.3.25), encoded by IMPA1 or IMPA2 or IMPAD1. KEGG R01187.
- H2O + 1D-myo-inositol 4-phosphate(2-) <-> myo-inositol + phosphate in the intracellular. 1D-myo-Inositol 4-phosphate phosphohydrolase (EC 3.1.3.25), encoded by IMPA1 or IMPA2 or IMPAD1. KEGG R01186.
- H2O + 1D-myo-inositol 1-phosphate(2-) <-> myo-inositol + phosphate in the intracellular. 1D-myo-Inositol 1-phosphate phosphohydrolase (EC 3.1.3.25), encoded by IMPA1 or IMPA2 or IMPAD1. KEGG R01185.
- 1D-myo-inositol 1-phosphate(2-) + phosphate <-> D-myo-inositol (2,4) bisphosphate + H2O in the intracellular. D-myo-Inositol-1,3-bisphosphate 3-phosphohydrolase (EC 3.1.3.64), encoded by MTM1. KEGG R03330.
- H(+) + 1D-myo-inositol hexakisphosphate + ADP <-> ATP + myo-inositol 1,3,4,5,6-pentakisphosphate(10-) in the intracellular. ATP:1D-myo-inositol 1,3,4,5,6-pentakisphosphate 2-phosphotransferase (EC 2.7.1.158), encoded by IPPK. KEGG R05202.
- H(+) + ADP + myo-inositol 1,3,4,5,6-pentakisphosphate(10-) <-> 1D-myo-inositol 3,4,5,6-tetrakisphosphate(8-) + ATP in the intracellular. ATP:1D-myo-inositol-3,4,5,6-tetrakisphosphate 1-phosphotransferase (EC 2.7.1.134, 2.7.1.151), encoded by ITPK1. KEGG R03479.
- CoA + 3-oxopropanoate + NAD(+) <-> NADH(2-) + CO(2) + acetyl-CoA(4-) in the intracellular. 3-Oxopropanoate:NAD+ oxidoreductase (decarboxylating, CoA-acetylating) (EC 1.2.1.-, 1.2.1.18, 1.2.1.27), encoded by ALDH6A1. KEGG R00705.
- CO(2) + acetyl-CoA(4-) + NADPH <-> CoA + 3-oxopropanoate + NADP(+) in the intracellular. 3-Oxopropanoate:NADP+ oxidoreductase (decarboxylating, CoA-acetylating) (EC 1.2.1.-, 1.2.1.18), encoded by ALDH6A1. KEGG R00706.